# Mycolic acid biosynthesis - Metapseudomonas otitidis
KEGG pathway poj00074
Organism: Metapseudomonas otitidis (Prokaryotes > Bacteria > other Gammaproteobacteria > Metapseudomonas)
Projected from a reference pathway through KEGG orthologs, so not all of it need apply to this organism.
Class: Metabolism > Lipid metabolism

[Reactions]
Malonyl-CoA + Acyl-carrier protein => Malonyl-[acyl-carrier protein]. Malonyl-CoA + Acyl-carrier protein <=> CoA + Malonyl-[acyl-carrier protein] (R01626, EC 2.3.1.39). Catalysed by [acyl-carrier-protein] S-malonyltransferase: fabD (PtoMrB4_40480).
Apo-[acyl-carrier protein] => Acyl-carrier protein. CoA + Apo-[acyl-carrier protein] <=> Adenosine 3',5'-bisphosphate + Acyl-carrier protein (R01625, EC 2.7.8.7). Catalysed by enterobactin synthetase component D / holo-[acyl-carrier protein] synthase: PtoMrB4_15830.
